One subsystem of EMBL GEMs Virgibacillus halodenitrificans PDB F2, a genome-scale metabolic model of Virgibacillus halodenitrificans PDB F2: 20 reactions and 23 genes.
The model file names no subsystems; reactions are grouped by the subsystem or pathway that their identifiers have in BiGG, VMH, KEGG or MetaCyc, so a group may be only a fragment of its pathway.

1. Aspartate carbamoyltransferase, EC 2.1.3.2
   L-Aspartate + Carbamoyl phosphate -> N-Carbamoyl-L-aspartate + H+ + Phosphate  (cytosol)
   Genes: BME96_RS11205

2. Dihydroorotase, EC 3.5.2.3
   (S)-Dihydroorotate + H2O <-> N-Carbamoyl-L-aspartate + H+  (cytosol)
   Genes: BME96_RS11200

3. CTP synthase (glutamine), EC 6.3.4.2
   ATP + L-Glutamine + H2O + UTP -> ADP + CTP + L-Glutamate + 2 H+ + Phosphate  (cytosol)
   Genes: BME96_RS00165 or BME96_RS17095

4. Dihydoorotic acid dehydrogenase  irreversible, EC 1.3.99.11
   (S)-Dihydroorotate + O2 -> Hydrogen peroxide + Orotate  (cytosol)
   Genes: WP_019376534.1 and BME96_RS11185

5. Orotate phosphoribosyltransferase, EC 2.4.2.10
   Orotidine 5'-phosphate + Diphosphate <-> Orotate + 5-Phospho-alpha-D-ribose 1-diphosphate  (cytosol)
   Genes: pyrE

6. Glutamine phosphoribosyldiphosphate amidotransferase, EC 2.4.2.14
   L-Glutamine + H2O + 5-Phospho-alpha-D-ribose 1-diphosphate -> L-Glutamate + Diphosphate + 5-Phospho-beta-D-ribosylamine  (cytosol)
   Genes: purF

7. Phosphoribosylglycinamide synthase, EC 6.3.4.13
   ATP + Glycine + 5-Phospho-beta-D-ribosylamine <-> ADP + N1-(5-Phospho-D-ribosyl)glycinamide + H+ + Phosphate  (cytosol)
   Genes: purD

8. Phosphoribosylglycinamide formyltransferase, EC 2.1.2.2
   10-Formyltetrahydrofolate + N1-(5-Phospho-D-ribosyl)glycinamide <-> N2-Formyl-N1-(5-phospho-D-ribosyl)glycinamide + H+ + 5,6,7,8-Tetrahydrofolate  (cytosol)
   Genes: purN

9. Phosphoribosylformylglycinamidine synthase, EC 6.3.5.3
   ATP + N2-Formyl-N1-(5-phospho-D-ribosyl)glycinamide + L-Glutamine + H2O -> ADP + 2-(Formamido)-N1-(5-phospho-D-ribosyl)acetamidine + L-Glutamate + H+ + Phosphate  (cytosol)
   Genes: BME96_RS00165

10. Phosphoribosylaminoimidazole synthase, EC 6.3.3.1
   ATP + 2-(Formamido)-N1-(5-phospho-D-ribosyl)acetamidine -> ADP + 5-amino-1-(5-phospho-D-ribosyl)imidazole + 2 H+ + Phosphate  (cytosol)
   Genes: purM

11. Phosphoribosylaminoimidazolecarboxamide formyltransferase, EC 2.1.2.3
   10-Formyltetrahydrofolate + 5-Amino-1-(5-Phospho-D-ribosyl)imidazole-4-carboxamide <-> 5-Formamido-1-(5-phospho-D-ribosyl)imidazole-4-carboxamide + 5,6,7,8-Tetrahydrofolate  (cytosol)
   Genes: purH

12. Orotidine-5'-phosphate decarboxylase, EC 4.1.1.23
   H+ + Orotidine 5'-phosphate -> CO2 + UMP  (cytosol)
   Genes: pyrF

13. Phosphoribosylaminoimidazolesuccinocarboxamide synthase, EC 6.3.2.6
   5-amino-1-(5-phospho-D-ribosyl)imidazole-4-carboxylate + L-Aspartate + ATP -> (S)-2-[5-Amino-1-(5-phospho-D-ribosyl)imidazole-4-carboxamido]succinate + ADP + H+ + Phosphate  (cytosol)
   Genes: purC or BME96_RS18040

14. Adenylosuccinate lyase, EC 4.3.2.2
   (S)-2-[5-Amino-1-(5-phospho-D-ribosyl)imidazole-4-carboxamido]succinate <-> 5-Amino-1-(5-Phospho-D-ribosyl)imidazole-4-carboxamide + Fumarate  (cytosol)
   Genes: purB

15. Adenylsuccinate lyase, EC 4.3.2.2
   N6-(1,2-Dicarboxyethyl)-AMP <-> AMP + Fumarate  (cytosol)
   Genes: purB

16. Adenylosuccinate synthase, EC 6.3.4.4
   L-Aspartate + GTP + IMP -> N6-(1,2-Dicarboxyethyl)-AMP + GDP + 2 H+ + Phosphate  (cytosol)
   Genes: BME96_RS18920

17. Guanylate kinase  GMPdATP, EC 2.7.4.8
   DATP + GMP <-> DADP + GDP  (cytosol)
   Genes: gmk

18. GMP reductase, EC 1.7.1.7
   GMP + 2 H+ + Nicotinamide adenine dinucleotide phosphate - reduced -> IMP + Nicotinamide adenine dinucleotide phosphate + Ammonium  (cytosol)
   Genes: guaC

19. IMP dehydrogenase, EC 1.1.1.205
   H2O + IMP + Nicotinamide adenine dinucleotide -> H+ + Nicotinamide adenine dinucleotide - reduced + Xanthosine 5'-phosphate  (cytosol)
   Genes: guaB or BME96_RS07275 or BME96_RS16085

20. GMP synthase, EC 6.3.5.2
   ATP + L-Glutamine + H2O + Xanthosine 5'-phosphate -> AMP + L-Glutamate + GMP + 2 H+ + Diphosphate  (cytosol)
   Genes: guaA

Subsystem: Purine and Pyrimidine Biosynthesis